Protoporphyrin-IX biosynthesis in Peribacillus deserti

Class: Porphyrin-containing compound metabolism. Proteins placed by automatic annotation (unreviewed entries).

Sub-pathway: 5-aminolevulinate from L-glutamyl-tRNA(Glu)
Step 1 of 2: glutamyl-tRNA reductase (EC 1.2.1.70). Genes: hemA (CUU66_09075, A0A2N5M7B8)
  (S)-4-amino-5-oxopentanoate + tRNA(Glu) + NADP(+) = L-glutamyl-tRNA(Glu) + NADPH + H(+) [RHEA:12344]
Step 2 of 2: glutamate-1-semialdehyde 2,1-aminomutase (EC 5.4.3.8). Genes: hemL (CUU66_09050, A0A2N5M731), hemL (CUU66_00050, A0A2N5MBW3)
  (S)-4-amino-5-oxopentanoate = 5-aminolevulinate [RHEA:14265]

Sub-pathway: coproporphyrinogen-III from 5-aminolevulinate
Step 1 of 4: porphobilinogen synthase (EC 4.2.1.24). Genes: CUU66_09055 (A0A2N5M736)
  2 5-aminolevulinate = porphobilinogen + 2 H2O + H(+) [RHEA:24064]
Step 3 of 4: uroporphyrinogen-III synthase (EC 4.2.1.75). Genes: CUU66_09060 (A0A2N5M749)
  hydroxymethylbilane = uroporphyrinogen III + H2O [RHEA:18965]
Step 4 of 4: uroporphyrinogen decarboxylase (EC 4.1.1.37). Genes: hemE (CUU66_22440, A0A2N5M025)
  uroporphyrinogen III + 4 H(+) = coproporphyrinogen III + 4 CO2 [RHEA:19865]
